Pinene, camphor and geraniol degradation - Vibrio nigripulchritudo
KEGG pathway vni00907
Organism: Vibrio nigripulchritudo (Prokaryotes > Bacteria > other Gammaproteobacteria > Vibrio)
The steps and any description are KEGG's general ones. This genome's genes are matched to them by orthology.
Class: Metabolism > Metabolism of terpenoids and polyketides

Reactions:
- 7-Methyl-3-oxo-6-octenoyl-CoA => 5-Methylhex-4-enoyl-CoA. 7-Methyl-3-oxo-6-octenoyl-CoA + CoA <=> 5-Methylhex-4-enoyl-CoA + Acetyl-CoA (R08091, EC 2.3.1.16). Catalysed by acetyl-CoA acyltransferase: fadA (VIBNI_A0031), fadI (VIBNI_A0765).
- (2E)-5-Methylhexa-2,4-dienoyl-CoA => 3-Hydroxy-5-methylhex-4-enoyl-CoA. (2E)-5-Methylhexa-2,4-dienoyl-CoA + H2O <=> 3-Hydroxy-5-methylhex-4-enoyl-CoA (R08093, EC 4.2.1.17). Catalysed by 3-hydroxyacyl-CoA dehydrogenase / enoyl-CoA hydratase / 3-hydroxybutyryl-CoA epimerase: fadJ (VIBNI_A0766); 3-hydroxyacyl-CoA dehydrogenase / enoyl-CoA hydratase / 3-hydroxybutyryl-CoA epimerase / enoyl-CoA isomerase: fadB (VIBNI_A0032).
- 3-Hydroxy-5-methylhex-4-enoyl-CoA => 5-Methyl-3-oxo-4-hexenoyl-CoA. 3-Hydroxy-5-methylhex-4-enoyl-CoA + NAD+ <=> 5-Methyl-3-oxo-4-hexenoyl-CoA + NADH + H+ (R08094, EC 1.1.1.35). Catalysed by 3-hydroxyacyl-CoA dehydrogenase / enoyl-CoA hydratase / 3-hydroxybutyryl-CoA epimerase: fadJ; 3-hydroxyacyl-CoA dehydrogenase / enoyl-CoA hydratase / 3-hydroxybutyryl-CoA epimerase / enoyl-CoA isomerase: fadB.
- 5-Methyl-3-oxo-4-hexenoyl-CoA => 3-Methylcrotonyl-CoA. 5-Methyl-3-oxo-4-hexenoyl-CoA + CoA <=> 3-Methylcrotonyl-CoA + Acetyl-CoA (R08095, EC 2.3.1.16). Catalysed by acetyl-CoA acyltransferase: fadA, fadI.
- cis-2-Methyl-5-isopropylhexa-2,5-dienoyl-CoA => 3-Hydroxy-2,6-dimethyl-5-methylene-heptanoyl-CoA. cis-2-Methyl-5-isopropylhexa-2,5-dienoyl-CoA + H2O <=> 3-Hydroxy-2,6-dimethyl-5-methylene-heptanoyl-CoA (R06411, EC 4.2.1.17). Catalysed by 3-hydroxyacyl-CoA dehydrogenase / enoyl-CoA hydratase / 3-hydroxybutyryl-CoA epimerase: fadJ; 3-hydroxyacyl-CoA dehydrogenase / enoyl-CoA hydratase / 3-hydroxybutyryl-CoA epimerase / enoyl-CoA isomerase: fadB.
- trans-2-Methyl-5-isopropylhexa-2,5-dienoyl-CoA => 3-Hydroxy-2,6-dimethyl-5-methylene-heptanoyl-CoA. trans-2-Methyl-5-isopropylhexa-2,5-dienoyl-CoA + H2O <=> 3-Hydroxy-2,6-dimethyl-5-methylene-heptanoyl-CoA (R06412, EC 4.2.1.17). Catalysed by 3-hydroxyacyl-CoA dehydrogenase / enoyl-CoA hydratase / 3-hydroxybutyryl-CoA epimerase: fadJ; 3-hydroxyacyl-CoA dehydrogenase / enoyl-CoA hydratase / 3-hydroxybutyryl-CoA epimerase / enoyl-CoA isomerase: fadB.
